Pathway: Aminobenzoate degradation - Alcaligenes ammonioxydans
KEGG pathway aamm00627
Organism: Alcaligenes ammonioxydans (Prokaryotes > Bacteria > Betaproteobacteria > Alcaligenes)
Derived from the reference map by orthology, which does not show that the pathway is active here.
Class: Metabolism > Xenobiotics biodegradation and metabolism

Reactions
  Anthranilate => Catechol. Anthranilate + Oxygen + NADH + H+ <=> Catechol + Ammonia + CO2 + NAD+ (R00823, EC 1.14.12.1). Catalysed by anthranilate 1,2-dioxygenase large subunit: FE795_13985; anthranilate 1,2-dioxygenase small subunit: FE795_13990.
  Anthranilate => Catechol. Anthranilate + Oxygen + NADPH + H+ <=> Catechol + Ammonia + CO2 + NADP+ (R00825, EC 1.14.12.1). Catalysed by anthranilate 1,2-dioxygenase large subunit: FE795_13985; anthranilate 1,2-dioxygenase small subunit: FE795_13990.
  2,3-Dihydroxybenzoate => Catechol. 2,3-Dihydroxybenzoate <=> Catechol + CO2 (R00821, EC 4.1.1.46). Catalysed by 2,3-dihydroxybenzoate decarboxylase: FE795_14010.
  Anthranilate => Anthraniloyl-CoA. ATP + Anthranilate + CoA <=> AMP + Diphosphate + Anthraniloyl-CoA (R00982, EC 6.2.1.32). Catalysed by 2-aminobenzoate-CoA ligase: FE795_14545.
  Anthraniloyl-CoA => 2-Amino-5-oxocyclohex-1-enecarbonyl-CoA. Anthraniloyl-CoA + Oxygen + 2 NADH + 2 H+ <=> 2-Amino-5-oxocyclohex-1-enecarbonyl-CoA + H2O + 2 NAD+ (R03998, EC 1.14.13.40). Catalysed by anthraniloyl-CoA monooxygenase: FE795_00230.
  Anthraniloyl-CoA => 2-Amino-5-oxocyclohex-1-enecarbonyl-CoA. Anthraniloyl-CoA + Oxygen + 2 NADPH + 2 H+ <=> 2-Amino-5-oxocyclohex-1-enecarbonyl-CoA + H2O + 2 NADP+ (R03999, EC 1.14.13.40). Catalysed by anthraniloyl-CoA monooxygenase: FE795_00230.
  Benzoyl phosphate => Benzoate. Benzoyl phosphate + H2O <=> Benzoate + Orthophosphate (R01421, EC 3.6.1.7). Catalysed by acylphosphatase: FE795_00945.
  4-Hydroxy-3-methoxy-benzaldehyde => Vanillate. 4-Hydroxy-3-methoxy-benzaldehyde + NAD+ + H2O <=> Vanillate + NADH + H+ (R05699, EC 1.2.1.67). Catalysed by vanillin dehydrogenase: FE795_05630.
  (S)-4-Hydroxymandelate => 4-Hydroxyphenylglyoxylate. (S)-4-Hydroxymandelate + Acceptor <=> 4-Hydroxyphenylglyoxylate + Reduced acceptor (R04160, EC 1.1.99.31). Catalysed by (S)-mandelate dehydrogenase: FE795_16070.
  (S)-Mandelate => alpha-Oxo-benzeneacetic acid. (S)-Mandelate + FMN <=> alpha-Oxo-benzeneacetic acid + Reduced FMN (R07664, EC 1.1.99.31). Catalysed by (S)-mandelate dehydrogenase: FE795_16070.
  Phenol => 4-Hydroxybenzoate. 4-Hydroxybenzoate <=> Phenol + CO2 (R01238, EC 4.1.1.61). Catalysed by flavin prenyltransferase: FE795_15455.
  Crotonoyl-CoA => (S)-3-Hydroxybutanoyl-CoA. (S)-3-Hydroxybutanoyl-CoA <=> Crotonoyl-CoA + H2O (R03026, EC 4.2.1.17). Catalysed by enoyl-CoA hydratase: FE795_15435.
  Benzonitrile => Benzoate. Benzonitrile + 2 H2O <=> Benzoate + Ammonia (R05591, EC 3.5.5.1). Catalysed by nitrilase: FE795_00245, FE795_15545.
